Cell Envelope Biosynthesis in Demetria terragena DSM 11295
Subsystem of EMBL GEMs Demetria terragena DSM 11295, a genome-scale metabolic model of Demetria terragena DSM 11295. It holds 104 reactions and 49 genes.
The model file names no subsystems; reactions are grouped by the subsystem or pathway that their identifiers have in BiGG, VMH, KEGG or MetaCyc, so a group may be only a fragment of its pathway.

1. 3-oxoacyl-[acyl-carrier-protein] reductase (n-C4:0), EC 1.1.1.100
   Acetoacetyl-ACP + H+ + NADPH ⇌ (3R)-3-Hydroxyacyl-[acyl-carrier protein] + NADP+  (cytosol)
   Genes: WP_018155946.1 or WP_018156264.1 or WP_018156955.1 or WP_018158125.1 or WP_018158171.1 or WP_026181190.1

2. 3-hydroxyacyl-[acyl-carrier-protein] dehydratase (n-C4:0), EC 4.2.1.58
   (3R)-3-Hydroxyacyl-[acyl-carrier protein] → But-2-enoyl-[acyl-carrier protein] + H2O  (cytosol)

3. Enoyl-[acyl-carrier-protein] reductase (NADH) (n-C4:0), EC 2.3.1.-
   But-2-enoyl-[acyl-carrier protein] + H+ + NADH → Butyryl-ACP (n-C4:0ACP) + NAD+  (cytosol)

4. 3-oxoacyl-[acyl-carrier-protein] synthase (n-C6:0), EC 2.3.1.86
   Butyryl-ACP (n-C4:0ACP) + H+ + Malonyl-[acyl-carrier protein] → 3-Oxohexanoyl-[acyl-carrier protein] + Acyl carrier protein + CO2  (cytosol)
   Genes: WP_018155133.1

5. 3-oxoacyl-[acyl-carrier-protein] reductase (n-C6:0), EC 2.3.1.86
   3-Oxohexanoyl-[acyl-carrier protein] + H+ + NADPH ⇌ (R)-3-Hydroxyhexanoyl-[acyl-carrier protein] + NADP+  (cytosol)
   Genes: WP_018155946.1 or WP_018156264.1 or WP_018156955.1 or WP_018158125.1 or WP_018158171.1 or WP_026181190.1

6. 3-hydroxyacyl-[acyl-carrier-protein] dehydratase (n-C6:0), EC 4.2.1.59
   (R)-3-Hydroxyhexanoyl-[acyl-carrier protein] → H2O + Trans-Hex-2-enoyl-[acyl-carrier protein]  (cytosol)

7. Enoyl-[acyl-carrier-protein] reductase (NADH) (n-C6:0), EC 2.3.1.-
   H+ + NADH + Trans-Hex-2-enoyl-[acyl-carrier protein] → Hexanoyl-ACP (n-C6:0ACP) + NAD+  (cytosol)

8. 3-oxoacyl-[acyl-carrier-protein] synthase (n-C8:0), EC 2.3.1.86
   H+ + Hexanoyl-ACP (n-C6:0ACP) + Malonyl-[acyl-carrier protein] → 3-Oxooctanoyl-[acyl-carrier protein] + Acyl carrier protein + CO2  (cytosol)
   Genes: WP_018155133.1

9. 3-oxoacyl-[acyl-carrier-protein] reductase (n-C8:0), EC 2.3.1.86
   3-Oxooctanoyl-[acyl-carrier protein] + H+ + NADPH ⇌ (R)-3-Hydroxyoctanoyl-[acyl-carrier protein] + NADP+  (cytosol)
   Genes: WP_018155946.1 or WP_018156264.1 or WP_018156955.1 or WP_018158125.1 or WP_018158171.1 or WP_026181190.1

10. Acyl-[acyl-carrier-protein] synthetase (n-C14:0), EC 6.2.1.20
   Acyl carrier protein + ATP + Tetradecanoate (n-C14:0) → AMP + Myristoyl-ACP (n-C14:0ACP) + Diphosphate  (cytosol)
   Genes: WP_018155354.1 or WP_018156180.1

11. 3-oxoacyl-[acyl-carrier-protein] synthase (n-C16:0), EC 2.3.1.86
   H+ + Malonyl-[acyl-carrier protein] + Myristoyl-ACP (n-C14:0ACP) → 3-Oxohexadecanoyl-[acyl-carrier protein] + Acyl carrier protein + CO2  (cytosol)
   Genes: WP_018155133.1

12. 3-oxoacyl-[acyl-carrier-protein] reductase (n-C16:0), EC 2.3.1.86
   3-Oxohexadecanoyl-[acyl-carrier protein] + H+ + NADPH ⇌ R-3-hydroxypalmitoyl-[acyl-carrier protein] + NADP+  (cytosol)
   Genes: WP_018155946.1 or WP_018156264.1 or WP_018156955.1 or WP_018158125.1 or WP_018158171.1 or WP_026181190.1

13. 3-hydroxyacyl-[acyl-carrier-protein] dehydratase (n-C16:0), EC 4.2.1.59
   R-3-hydroxypalmitoyl-[acyl-carrier protein] → H2O + Trans-Hexadec-2-enoyl-[acyl-carrier protein]  (cytosol)

14. Enoyl-[acyl-carrier-protein] reductase (NADH) (n-C16:0), EC 1.3.1.9
   H+ + NADH + Trans-Hexadec-2-enoyl-[acyl-carrier protein] → NAD+ + Palmitoyl-ACP (n-C16:0ACP)  (cytosol)

15. 3-oxoacyl-[acyl-carrier-protein] synthase (n-C18:0), EC 2.3.1.41
   H+ + Malonyl-[acyl-carrier protein] + Palmitoyl-ACP (n-C16:0ACP) → 3-Oxooctadecanoyl-[acyl-carrier protein] + Acyl carrier protein + CO2  (cytosol)
   Genes: WP_018155133.1

16. 3-oxoacyl-[acyl-carrier-protein] reductase (n-C18:0), EC 1.1.1.100
   3-Oxooctadecanoyl-[acyl-carrier protein] + H+ + NADPH ⇌ (R)-3-Hydroxyoctadecanoyl-[acyl-carrier protein] + NADP+  (cytosol)
   Genes: WP_018155946.1 or WP_018156264.1 or WP_018156955.1 or WP_018158125.1 or WP_018158171.1 or WP_026181190.1

17. 3-hydroxyacyl-[acyl-carrier-protein] dehydratase (n-C18:0), EC 4.2.1.61
   (R)-3-Hydroxyoctadecanoyl-[acyl-carrier protein] → H2O + Trans-octadec-2-enoyl-[acyl-carrier protein]  (cytosol)

18. Enoyl-[acyl-carrier-protein] reductase (NADH) (n-C18:0), EC 1.3.1.9
   H+ + NADH + Trans-octadec-2-enoyl-[acyl-carrier protein] → NAD+ + Octadecanoyl-ACP (n-C18:0ACP)  (cytosol)

19. Acyl-[acyl-carrier-protein] synthetase  (n-C14:1), EC 6.2.1.20
   Acyl carrier protein + ATP + Tetradecenoate (n-C14:1) → AMP + Diphosphate + Cis-tetradec-7-enoyl-[acyl-carrier protein] (n-C14:1)  (cytosol)
   Genes: WP_018155354.1 or WP_018156180.1

20. 3-oxoacyl-[acyl-carrier-protein] synthase (n-C16:1), EC 2.3.1.41
   H+ + Malonyl-[acyl-carrier protein] + Cis-tetradec-7-enoyl-[acyl-carrier protein] (n-C14:1) → 3-oxo-cis-palm-9-eoyl-[acyl-carrier protein] + Acyl carrier protein + CO2  (cytosol)
   Genes: WP_018155133.1

21. 3-oxoacyl-[acyl-carrier-protein] reductase (n-C16:1), EC 1.1.1.100
   3-oxo-cis-palm-9-eoyl-[acyl-carrier protein] + H+ + NADPH → (R)-3-hydroxy-cis-palm-9-eoyl-[acyl-carrier protein] + NADP+  (cytosol)
   Genes: WP_018155946.1 or WP_018156264.1 or WP_018156955.1 or WP_018158125.1 or WP_018158171.1 or WP_026181190.1

22. 3-hydroxyacyl-[acyl-carrier-protein] dehydratase (n-C16:1), EC 4.2.1.61
   (R)-3-hydroxy-cis-palm-9-eoyl-[acyl-carrier protein] → H2O + Trans-3-cis-9-palmitoleoyl-[acyl-carrier protein]  (cytosol)

23. Enoyl-[acyl-carrier-protein] reductase (NADPH) (n-C16:1), EC 1.3.1.10
   H+ + NADPH + Trans-3-cis-9-palmitoleoyl-[acyl-carrier protein] → Cis-hexadec-9-enoyl-[acyl-carrier protein] (n-C16:1) + NADP+  (cytosol)

24. 3-oxoacyl-[acyl-carrier-protein] synthase (n-C18:1), EC 2.3.1.179
   H+ + Cis-hexadec-9-enoyl-[acyl-carrier protein] (n-C16:1) + Malonyl-[acyl-carrier protein] → 3-oxo-cis-vacc-11-enoyl-[acyl-carrier protein] + Acyl carrier protein + CO2  (cytosol)
   Genes: WP_018155133.1

25. 3-oxoacyl-[acyl-carrier-protein] reductase (n-C18:1), EC 1.1.1.100
   3-oxo-cis-vacc-11-enoyl-[acyl-carrier protein] + H+ + NADPH → (R)-3-hydroxy-cis-vacc-11-enoyl-[acyl-carrier protein] + NADP+  (cytosol)
   Genes: WP_018155946.1 or WP_018156264.1 or WP_018156955.1 or WP_018158125.1 or WP_018158171.1 or WP_026181190.1

26. 3-hydroxyacyl-[acyl-carrier-protein] dehydratase (n-C18:1), EC 4.2.1.61
   (R)-3-hydroxy-cis-vacc-11-enoyl-[acyl-carrier protein] → H2O + Trans-3-cis-11-vacceoyl-[acyl-carrier protein]  (cytosol)

27. Enoyl-[acyl-carrier-protein] reductase (NADH) (n-C18:1), EC 1.3.1.9
   H+ + NADH + Trans-3-cis-11-vacceoyl-[acyl-carrier protein] → NAD+ + Cis-octadec-11-enoyl-[acyl-carrier protein] (n-C18:1)  (cytosol)

28. Acyl-[acyl-carrier-protein] synthetase  (n-C16:0), EC 6.2.1.20
   Acyl carrier protein + ATP + Hexadecanoate (n-C16:0) → AMP + Palmitoyl-ACP (n-C16:0ACP) + Diphosphate  (cytosol)
   Genes: WP_018155354.1 or WP_018156180.1

29. Acyl-[acyl-carrier-protein] synthetase  (n-C16:1)
   Acyl carrier protein + ATP + Hexadecenoate (n-C16:1) → AMP + Cis-hexadec-9-enoyl-[acyl-carrier protein] (n-C16:1) + Diphosphate  (cytosol)
   Genes: WP_018155354.1 or WP_018156180.1

30. Acyl-[acyl-carrier-protein] synthetase  (n-C18:1)
   Acyl carrier protein + ATP + Octadecenoate (n-C18:1) → AMP + Cis-octadec-11-enoyl-[acyl-carrier protein] (n-C18:1) + Diphosphate  (cytosol)
   Genes: WP_018155354.1 or WP_018156180.1

31. Acyl-[acyl-carrier-protein] synthetase  (n-C18:0), EC 6.2.1.20
   Acyl carrier protein + ATP + Octadecanoate (n-C18:0) → AMP + Octadecanoyl-ACP (n-C18:0ACP) + Diphosphate  (cytosol)
   Genes: WP_018155354.1 or WP_018156180.1

32. Acyl-[acyl-carrier-protein] synthetase  (n-C12:0), EC 6.2.1.
   Acyl carrier protein + ATP + Dodecanoate (n-C12:0) → AMP + Dodecanoyl-ACP (n-C12:0ACP) + Diphosphate  (cytosol)
   Genes: WP_018155354.1 or WP_018156180.1

33. 3-oxoacyl-[acyl-carrier-protein] synthase (n-C14:0), EC 2.3.1.86
   Dodecanoyl-ACP (n-C12:0ACP) + H+ + Malonyl-[acyl-carrier protein] → 3-Oxotetradecanoyl-[acyl-carrier protein] + Acyl carrier protein + CO2  (cytosol)
   Genes: WP_018155133.1

34. 3-oxoacyl-[acyl-carrier-protein] reductase (n-C14:0), EC 2.3.1.86
   3-Oxotetradecanoyl-[acyl-carrier protein] + H+ + NADPH ⇌ (R)-3-Hydroxytetradecanoyl-[acyl-carrier protein] + NADP+  (cytosol)
   Genes: WP_018155946.1 or WP_018156264.1 or WP_018156955.1 or WP_018158125.1 or WP_018158171.1 or WP_026181190.1

35. Acyl-[acyl-carrier-protein] synthetase  (n-C10:0), EC 6.2.1.20
   Acyl carrier protein + ATP + Decanoate (n-C10:0) → AMP + Decanoyl-ACP (n-C10:0ACP) + Diphosphate  (cytosol)
   Genes: WP_018155354.1 or WP_018156180.1

36. 3-oxoacyl-[acyl-carrier-protein] synthase (n-C12:0), EC 2.3.1.86
   Decanoyl-ACP (n-C10:0ACP) + H+ + Malonyl-[acyl-carrier protein] → 3-Oxododecanoyl-[acyl-carrier protein] + Acyl carrier protein + CO2  (cytosol)
   Genes: WP_018155133.1

37. 3-oxoacyl-[acyl-carrier-protein] reductase (n-C12:0), EC 2.3.1.86
   3-Oxododecanoyl-[acyl-carrier protein] + H+ + NADPH ⇌ (R)-3-Hydroxydodecanoyl-[acyl-carrier protein] + NADP+  (cytosol)
   Genes: WP_018155946.1 or WP_018156264.1 or WP_018156955.1 or WP_018158125.1 or WP_018158171.1 or WP_026181190.1

38. Acyl-[acyl-carrier-protein] synthetase  (n-C8:0), EC 6.2.1.
   Acyl carrier protein + ATP + Octanoate (n-C8:0) → AMP + Octanoyl-ACP (n-C8:0ACP) + Diphosphate  (cytosol)
   Genes: WP_018155354.1 or WP_018156180.1

39. 3-oxoacyl-[acyl-carrier-protein] synthase (n-C10:0), EC 2.3.1.86
   H+ + Malonyl-[acyl-carrier protein] + Octanoyl-ACP (n-C8:0ACP) → 3-Oxodecanoyl-[acyl-carrier protein] + Acyl carrier protein + CO2  (cytosol)
   Genes: WP_018155133.1

40. 3-oxoacyl-[acyl-carrier-protein] reductase (n-C10:0), EC 2.3.1.86
   3-Oxodecanoyl-[acyl-carrier protein] + H+ + NADPH ⇌ (R)-3-Hydroxydecanoyl-[acyl-carrier protein] + NADP+  (cytosol)
   Genes: WP_018155946.1 or WP_018156264.1 or WP_018156955.1 or WP_018158125.1 or WP_018158171.1 or WP_026181190.1

41. 3-hydroxyacyl-[acyl-carrier-protein] dehydratase (n-C10:0), EC 4.2.1.59
   (R)-3-Hydroxydecanoyl-[acyl-carrier protein] → H2O + Trans-Dec-2-enoyl-[acyl-carrier protein]  (cytosol)

42. Trans-2-decenoyl-ACP isomerase
   Trans-Dec-2-enoyl-[acyl-carrier protein] ⇌ Cis-dec-3-enoyl-[acyl-carrier protein] (n-C10:1)  (cytosol)

43. 3-oxoacyl-[acyl-carrier-protein] synthase (n-C12:1), EC 2.3.1.41
   Cis-dec-3-enoyl-[acyl-carrier protein] (n-C10:1) + H+ + Malonyl-[acyl-carrier protein] → 3-oxo-cis-dodec-5-enoyl-[acyl-carrier protein] + Acyl carrier protein + CO2  (cytosol)
   Genes: WP_018155133.1

44. 3-oxoacyl-[acyl-carrier-protein] reductase (n-C12:1), EC 1.1.1.100
   3-oxo-cis-dodec-5-enoyl-[acyl-carrier protein] + H+ + NADPH → (R)-3-hydroxy-cis-dodec-5-enoyl-[acyl-carrier protein] + NADP+  (cytosol)
   Genes: WP_018155946.1 or WP_018156264.1 or WP_018156955.1 or WP_018158125.1 or WP_018158171.1 or WP_026181190.1

45. 3-hydroxyacyl-[acyl-carrier-protein] dehydratase (n-C12:1), EC 4.2.1.61
   (R)-3-hydroxy-cis-dodec-5-enoyl-[acyl-carrier protein] → H2O + Trans-3-cis-5-dodecenoyl-[acyl-carrier protein]  (cytosol)

46. Enoyl-[acyl-carrier-protein] reductase (NADH) (n-C12:1), EC 1.3.1.9
   H+ + NADH + Trans-3-cis-5-dodecenoyl-[acyl-carrier protein] → Cis-dodec-5-enoyl-[acyl-carrier protein] (n-C12:1) + NAD+  (cytosol)

47. 3-oxoacyl-[acyl-carrier-protein] synthase (n-C14:1), EC 2.3.1.41
   Cis-dodec-5-enoyl-[acyl-carrier protein] (n-C12:1) + H+ + Malonyl-[acyl-carrier protein] → 3-oxo-cis-myristol-7-eoyl-[acyl-carrier protein] + Acyl carrier protein + CO2  (cytosol)
   Genes: WP_018155133.1

48. 3-oxoacyl-[acyl-carrier-protein] reductase (n-C14:1), EC 1.1.1.100
   3-oxo-cis-myristol-7-eoyl-[acyl-carrier protein] + H+ + NADPH → (R)-3-hydroxy-cis-myristol-7-eoyl-[acyl-carrier protein] + NADP+  (cytosol)
   Genes: WP_018155946.1 or WP_018156264.1 or WP_018156955.1 or WP_018158125.1 or WP_018158171.1 or WP_026181190.1

49. 3-hydroxyacyl-[acyl-carrier-protein] dehydratase (n-C14:1), EC 4.2.1.61
   (R)-3-hydroxy-cis-myristol-7-eoyl-[acyl-carrier protein] → H2O + Trans-3-cis-7-myristoleoyl-[acyl-carrier protein]  (cytosol)

50. Enoyl-[acyl-carrier-protein] reductase (NADH) (n-C14:1), EC 1.3.1.9
   H+ + NADH + Trans-3-cis-7-myristoleoyl-[acyl-carrier protein] → NAD+ + Cis-tetradec-7-enoyl-[acyl-carrier protein] (n-C14:1)  (cytosol)

51. D-alanine-D-alanine ligase (reversible), EC 6.3.2.4
   2 D-Alanine + ATP ⇌ ADP + D-Alanyl-D-alanine + H+ + Phosphate  (cytosol)
   Genes: WP_018155466.1

52. UDP-N-acetylmuramoyl-L-alanyl-D-glutamyl-meso-2,6-diaminopimeloyl-D-alanyl-D-alanine synthetase, EC 6.3.2.10
   D-Alanyl-D-alanine + ATP + UDP-N-acetylmuramoyl-L-alanyl-D-gamma-glutamyl-meso-2,6-diaminopimelate → ADP + H+ + Phosphate + UDP-N-acetylmuramoyl-L-alanyl-D-glutamyl-meso-2,6-diaminopimeloyl-D-alanyl-D-alanine  (cytosol)
   Genes: WP_018156281.1

53. Phospho-N-acetylmuramoyl-pentapeptide-transferase (meso-2,6-diaminopimelate), EC 2.7.8.13
   Undecaprenyl phosphate + UDP-N-acetylmuramoyl-L-alanyl-D-glutamyl-meso-2,6-diaminopimeloyl-D-alanyl-D-alanine → Undecaprenyl-diphospho-N-acetylmuramoyl-L-alanyl-D-glutamyl-meso-2,6-diaminopimeloyl-D-alanyl-D-alanine + UMP  (cytosol)
   Genes: WP_018156280.1

54. UDP-N-acetylglucosamine-N-acetylmuramyl-(pentapeptide)pyrophosphoryl-undecaprenol N-acetylglucosamine transferase, EC 2.4.1.227
   UDP-N-acetyl-D-glucosamine + Undecaprenyl-diphospho-N-acetylmuramoyl-L-alanyl-D-glutamyl-meso-2,6-diaminopimeloyl-D-alanyl-D-alanine → H+ + Undecaprenyl-diphospho-N-acetylmuramoyl-(N-acetylglucosamine)-L-ala-D-glu-meso-2,6-diaminopimeloyl-D-ala-D-ala + UDP  (cytosol)
   Genes: WP_018156277.1

55. PBP substrate translocator
   Undecaprenyl-diphospho-N-acetylmuramoyl-(N-acetylglucosamine)-L-ala-D-glu-meso-2,6-diaminopimeloyl-D-ala-D-ala [cytosol] ⇌ Undecaprenyl-diphospho-N-acetylmuramoyl-(N-acetylglucosamine)-L-ala-D-glu-meso-2,6-diaminopimeloyl-D-ala-D-ala [extracellular space]
   Genes: WP_018155865.1

56. Fatty-acid-CoA ligase (decanoate transport via vectoral Co-A coupling)
   ATP [cytosol] + CoA [cytosol] + Decanoate (n-C10:0) [periplasm] + H+ [periplasm] → AMP [cytosol] + Decanoyl-CoA (n-C10:0CoA) [cytosol] + H+ [cytosol] + Diphosphate [cytosol]
   Genes: WP_018155948.1 or WP_018156180.1 or WP_018157022.1 or WP_018157254.1 or WP_026180858.1 or WP_026181237.1

57. Fatty-acid-CoA thioesterase (decanoate), EC 3.1.2.2
   Decanoyl-CoA (n-C10:0CoA) + H2O → CoA + Decanoate (n-C10:0) + H+  (cytosol)
   Genes: WP_018156453.1

58. Fatty-acid-CoA ligase (dodecanoate transport via vectoral Co-A coupling)
   ATP [cytosol] + CoA [cytosol] + Dodecanoate (n-C12:0) [periplasm] + H+ [periplasm] → AMP [cytosol] + Dodecanoyl-CoA (n-C12:0CoA) [cytosol] + H+ [cytosol] + Diphosphate [cytosol]
   Genes: WP_018155948.1 or WP_018156180.1 or WP_018157022.1 or WP_018157254.1 or WP_026180858.1 or WP_026181237.1

59. Fatty-acid-CoA thioesterase (dodecanoate), EC 3.1.2.2
   Dodecanoyl-CoA (n-C12:0CoA) + H2O → CoA + Dodecanoate (n-C12:0) + H+  (cytosol)
   Genes: WP_018156453.1

60. Fatty-acid-CoA ligase (tetradecanoate transport via vectoral Co-A coupling)
   ATP [cytosol] + CoA [cytosol] + H+ [periplasm] + Tetradecanoate (n-C14:0) [periplasm] → AMP [cytosol] + H+ [cytosol] + Diphosphate [cytosol] + Tetradecanoyl-CoA (n-C14:0CoA) [cytosol]
   Genes: WP_018155948.1 or WP_018156180.1 or WP_018157022.1 or WP_018157254.1 or WP_026180858.1 or WP_026181237.1

61. Fatty-acid-CoA thioesterase (tetradecanoate), EC 3.1.2.2
   H2O + Tetradecanoyl-CoA (n-C14:0CoA) → CoA + H+ + Tetradecanoate (n-C14:0)  (cytosol)
   Genes: WP_018156453.1 or WP_018157917.1

62. Fatty-acid-CoA ligase (tetradecenoate transport via vectoral Co-A coupling)
   ATP [cytosol] + CoA [cytosol] + H+ [periplasm] + Tetradecenoate (n-C14:1) [periplasm] → AMP [cytosol] + H+ [cytosol] + Diphosphate [cytosol] + Tetradecenoyl-CoA (n-C14:1CoA) [cytosol]
   Genes: WP_018156180.1 or WP_018157022.1 or WP_018157254.1 or WP_026180858.1 or WP_026181237.1

63. Fatty-acid-CoA thioesterase (tetradecenoate)
   H2O + Tetradecenoyl-CoA (n-C14:1CoA) → CoA + H+ + Tetradecenoate (n-C14:1)  (cytosol)
   Genes: WP_018156453.1

64. Fatty-acid-CoA ligase (hexadecanoate transport via vectoral Co-A coupling)
   ATP [cytosol] + CoA [cytosol] + H+ [periplasm] + Hexadecanoate (n-C16:0) [periplasm] → AMP [cytosol] + H+ [cytosol] + Palmitoyl-CoA (n-C16:0CoA) [cytosol] + Diphosphate [cytosol]
   Genes: WP_018155948.1 or WP_018156180.1 or WP_018157022.1 or WP_018157254.1 or WP_026180858.1 or WP_026181237.1

65. Fatty-acid-CoA thioesterase (hexadecanoate), EC 3.1.2.22
   H2O + Palmitoyl-CoA (n-C16:0CoA) → CoA + H+ + Hexadecanoate (n-C16:0)  (cytosol)
   Genes: WP_018156453.1 or WP_018157917.1

66. Fatty-acid-CoA ligase (hexadecenoate transport via vectoral Co-A coupling)
   ATP [cytosol] + CoA [cytosol] + H+ [periplasm] + Hexadecenoate (n-C16:1) [periplasm] → AMP [cytosol] + H+ [cytosol] + Hexadecenoyl-CoA (n-C16:1CoA) [cytosol] + Diphosphate [cytosol]
   Genes: WP_018156180.1 or WP_018157022.1 or WP_018157254.1 or WP_026180858.1 or WP_026181237.1

67. Fatty-acid-CoA thioesterase (hexadecenoate)
   H2O + Hexadecenoyl-CoA (n-C16:1CoA) → CoA + H+ + Hexadecenoate (n-C16:1)  (cytosol)
   Genes: WP_018156453.1 or WP_018157917.1

68. Fatty-acid-CoA ligase (octadecanoate transport via vectoral Co-A coupling)
   ATP [cytosol] + CoA [cytosol] + H+ [periplasm] + Octadecanoate (n-C18:0) [periplasm] → AMP [cytosol] + H+ [cytosol] + Diphosphate [cytosol] + Stearoyl-CoA (n-C18:0CoA) [cytosol]
   Genes: WP_018156180.1 or WP_018157022.1 or WP_018157254.1 or WP_026180858.1 or WP_026181237.1

69. Fatty-acid-CoA thioesterase (octadecanoate), EC 3.1.2.2
   H2O + Stearoyl-CoA (n-C18:0CoA) → CoA + H+ + Octadecanoate (n-C18:0)  (cytosol)
   Genes: WP_018156453.1

70. Fatty-acid-CoA ligase (octadecenoate transport via vectoral Co-A coupling)
   ATP [cytosol] + CoA [cytosol] + H+ [periplasm] + Octadecenoate (n-C18:1) [periplasm] → AMP [cytosol] + H+ [cytosol] + Octadecenoyl-CoA (n-C18:1CoA) [cytosol] + Diphosphate [cytosol]
   Genes: WP_018156180.1 or WP_018157022.1 or WP_018157254.1 or WP_026180858.1 or WP_026181237.1

71. Fatty-acid-CoA thioesterase (octadecenoate)
   H2O + Octadecenoyl-CoA (n-C18:1CoA) → CoA + H+ + Octadecenoate (n-C18:1)  (cytosol)
   Genes: WP_018156453.1

72. Fatty-acid-CoA ligase (hexanoate transport via vectoral Co-A coupling)
   ATP [cytosol] + CoA [cytosol] + H+ [periplasm] + Hexanoate (n-C6:0) [periplasm] → AMP [cytosol] + H+ [cytosol] + Hexanoyl-CoA (n-C6:0CoA) [cytosol] + Diphosphate [cytosol]
   Genes: WP_018155948.1 or WP_018156180.1 or WP_018157022.1 or WP_018157254.1 or WP_026180858.1 or WP_026181237.1

73. Fatty-acid-CoA thioesterase (hexanoate)
   H2O + Hexanoyl-CoA (n-C6:0CoA) → CoA + H+ + Hexanoate (n-C6:0)  (cytosol)
   Genes: WP_018156453.1

74. Fatty-acid-CoA ligase (octanoate transport via vectoral Co-A coupling)
   ATP [cytosol] + CoA [cytosol] + H+ [periplasm] + Octanoate (n-C8:0) [periplasm] → AMP [cytosol] + H+ [cytosol] + Octanoyl-CoA (n-C8:0CoA) [cytosol] + Diphosphate [cytosol]
   Genes: WP_018155948.1 or WP_018156180.1 or WP_018157022.1 or WP_018157254.1 or WP_026180858.1 or WP_026181237.1

75. Fatty-acid-CoA thioesterase (octanoate)
   H2O + Octanoyl-CoA (n-C8:0CoA) → CoA + H+ + Octanoate (n-C8:0)  (cytosol)
   Genes: WP_018156453.1

76. Glucosamine-1-phosphate N-acetyltransferase, EC 2.3.1.157
   Acetyl-CoA + D-Glucosamine 1-phosphate → N-Acetyl-D-glucosamine 1-phosphate + CoA + H+  (cytosol)
   Genes: WP_026180951.1 or WP_083915599.1

77. UDP-N-acetylglucosamine diphosphorylase, EC 2.7.7.23
   N-Acetyl-D-glucosamine 1-phosphate + H+ + UTP → Diphosphate + UDP-N-acetyl-D-glucosamine  (cytosol)
   Genes: WP_026180951.1 or WP_083915599.1

78. UDP-N-acetylglucosamine 1-carboxyvinyltransferase, EC 2.5.1.7
   Phosphoenolpyruvate + UDP-N-acetyl-D-glucosamine → Phosphate + UDP-N-acetyl-3-O-(1-carboxyvinyl)-D-glucosamine  (cytosol)
   Genes: WP_018156005.1

79. UDP-N-acetylenolpyruvoylglucosamine reductase, EC 1.3.1.98
   H+ + NADPH + UDP-N-acetyl-3-O-(1-carboxyvinyl)-D-glucosamine → NADP+ + UDP-N-acetylmuramate  (cytosol)
   Genes: WP_018156938.1

80. UDP-N-acetylmuramoyl-L-alanine synthetase, EC 6.3.2.8
   L-Alanine + ATP + UDP-N-acetylmuramate → ADP + H+ + Phosphate + UDP-N-acetylmuramoyl-L-alanine  (cytosol)
   Genes: WP_018156276.1

81. UDP-N-acetylmuramoyl-L-alanyl-D-glutamate synthetase, EC 6.3.2.9
   ATP + D-Glutamate + UDP-N-acetylmuramoyl-L-alanine → ADP + H+ + Phosphate + UDP-N-acetylmuramoyl-L-alanyl-D-glutamate  (cytosol)
   Genes: WP_018156279.1

82. UDP-N-acetylmuramoyl-L-alanyl-D-glutamyl-meso-2,6-diaminopimelate synthetase, EC 6.3.2.13
   Meso-2,6-Diaminoheptanedioate + ATP + UDP-N-acetylmuramoyl-L-alanyl-D-glutamate → ADP + H+ + Phosphate + UDP-N-acetylmuramoyl-L-alanyl-D-gamma-glutamyl-meso-2,6-diaminopimelate  (cytosol)
   Genes: WP_018157402.1

83. Alpha-D-glucose cytidylyltransferase, EC 2.7.7.33
   CTP + D-Glucose 1-phosphate + H+ ⇌ Diphosphate + CDP-glucose  (cytosol)

84. CDP glucose 4 6 dehydratase, EC 4.2.1.45
   CDP-glucose → H2O + CDP-4-dehydro-6-deoxy-D-glucose  (cytosol)

85. CDP 4 dehydro 6 deoxyglucose reductase
   H+ + NADH + CDP-4-dehydro-6-deoxy-D-glucose → H2O + NAD+ + CDP-4-dehydro-3-6-dideoxy-D-glucose  (cytosol)

86. CDP abequose synthase
   H+ + NADH + CDP-4-dehydro-3-6-dideoxy-D-glucose → NAD+ + CDP-abequose  (cytosol)

87. Abequosyl transferase
   CDP-abequose + Undecaprenyl diphosphate galactose-rhamnose-mannose → CDP + H+ + Undecaprenyl diphosphate galactose-rhamnose-mannose-abequose  (cytosol)

88. O-antigen Acetyl-Transferase
   Acetyl-CoA + Undecaprenyl diphosphate galactose-rhamnose-mannose-abequose → CoA + Undecaprenyl diphosphate galactose-rhamnose-mannose-abequose-acetyl  (cytosol)

89. Glucose-1-phosphate thymidylyltransferase, EC 2.7.7.24
   DTTP + D-Glucose 1-phosphate + H+ → DTDPglucose + Diphosphate  (cytosol)
   Genes: WP_018154900.1 or WP_018155312.1

90. DTDPglucose 4,6-dehydratase, EC 4.2.1.46
   DTDPglucose → DTDP-4-dehydro-6-deoxy-D-glucose + H2O  (cytosol)
   Genes: WP_018155319.1 or WP_018156632.1 or WP_026180871.1 or WP_083915459.1

91. DTDP-4-dehydrorhamnose 3,5-epimerase, EC 5.1.3.13
   DTDP-4-dehydro-6-deoxy-D-glucose → DTDP-4-dehydro-6-deoxy-L-mannose  (cytosol)
   Genes: WP_018154901.1

92. DTDP-4-dehydrorhamnose reductase, EC 1.1.1.133
   DTDP-4-dehydro-6-deoxy-L-mannose + H+ + NADPH → DTDP-L-rhamnose + NADP+  (cytosol)
   Genes: WP_018154898.1

93. Rhamnosyl transferase
   DTDP-L-rhamnose + Undecaprenyl diphosphate galactose → DTDP + H+ + Undecaprenyl diphosphate galactose-rhamnose  (cytosol)

94. Mannosyl transferase
   GDP-D-mannose + Undecaprenyl diphosphate galactose-rhamnose → GDP + H+ + Undecaprenyl diphosphate galactose-rhamnose-mannose  (cytosol)

95. UTP-glucose-1-phosphate uridylyltransferase (irreversible), EC 2.7.7.9
   D-Glucose 1-phosphate + H+ + UTP → Diphosphate + UDPglucose  (cytosol)
   Genes: WP_026181363.1

96. UDPglucose 6-dehydrogenase, EC 1.1.1.22
   H2O + 2 NAD+ + UDPglucose → 3 H+ + 2 NADH + UDP-D-glucuronate  (cytosol)
   Genes: WP_018156643.1 or WP_018156647.1

97. Glutamine-fructose-6-phosphate transaminase, EC 2.6.1.16
   D-Fructose 6-phosphate + L-Glutamine → D-Glucosamine 6-phosphate + L-Glutamate  (cytosol)
   Genes: WP_018154961.1 or WP_018154991.1 or WP_026181154.1

98. Phosphoglucosamine mutase, EC 5.4.2.10
   D-Glucosamine 1-phosphate ⇌ D-Glucosamine 6-phosphate  (cytosol)

99. Glutamate racemase, EC 5.1.1.3
   D-Glutamate ⇌ L-Glutamate  (cytosol)
   Genes: WP_018154872.1 or WP_018156489.1

100. Myo-inositol 1-phosphatase, EC 3.1.3.25
   H2O + 1D-myo-Inositol 1-phosphate → Myo-Inositol + Phosphate  (cytosol)
   Genes: WP_018156027.1 or WP_018157039.1

101. Undecaprenyl-diphosphatase
   H2O + Undecaprenyl diphosphate → H+ + Phosphate + Undecaprenyl phosphate  (cytosol)
   Genes: WP_018156423.1

102. Undecaprenol-phosphate galactosephosphotransferase
   2 H+ + Undecaprenyl phosphate + UDPgalactose → UMP + Undecaprenyl diphosphate galactose  (cytosol)

103. GDP-mannose phyrophosphatase, EC 3.6.1.21
   GDP-D-mannose + H2O → GMP + 2 H+ + D-Mannose 1-phosphate  (cytosol)

104. Mannose-1-phosphate guanylyltransferase (GDP), EC 2.7.7.22
   GDP + H+ + D-Mannose 1-phosphate → GDP-D-mannose + Phosphate  (cytosol)
   Genes: WP_018155217.1 or WP_018155763.1